Purine nucleoside salvage in Ophiophagus hannah

Class: Purine metabolism. Proteins placed by automatic annotation (unreviewed entries).

Member: purine-nucleoside phosphorylase (EC 2.4.2.1). Genes: PNP (L345_04190, V8P7Q0)
  inosine + phosphate = alpha-D-ribose 1-phosphate + hypoxanthine [RHEA:27646]
  guanosine + phosphate = alpha-D-ribose 1-phosphate + guanine [RHEA:13233]
  2'-deoxyguanosine + phosphate = 2-deoxy-alpha-D-ribose 1-phosphate + guanine [RHEA:27738]
  2'-deoxyinosine + phosphate = 2-deoxy-alpha-D-ribose 1-phosphate + hypoxanthine [RHEA:27750]
